Organism: Arabis alpina
Source: PlantRegMap
Method: promoter scan with the factor's binding motif, no further support

Genes with the motif in their promoter (1523):
AALP_AA1G005600, AALP_AA1G007900, AALP_AA1G008400, AALP_AA1G009100, AALP_AA1G009700, AALP_AA1G011000, AALP_AA1G011100, AALP_AA1G011200, AALP_AA1G012400, AALP_AA1G019900, AALP_AA1G021500, AALP_AA1G022300, AALP_AA1G022800, AALP_AA1G024300, AALP_AA1G025200, AALP_AA1G025600, AALP_AA1G026900, AALP_AA1G030400, AALP_AA1G032900, AALP_AA1G038400, AALP_AA1G045100, AALP_AA1G047900, AALP_AA1G050900, AALP_AA1G052900, AALP_AA1G053300,
AALP_AA1G055900, AALP_AA1G057600, AALP_AA1G057700, AALP_AA1G058000, AALP_AA1G058600, AALP_AA1G059600, AALP_AA1G061100, AALP_AA1G061200, AALP_AA1G068500, AALP_AA1G068600, AALP_AA1G071100, AALP_AA1G071500, AALP_AA1G073000, AALP_AA1G073200, AALP_AA1G073300, AALP_AA1G073500, AALP_AA1G075900, AALP_AA1G083800, AALP_AA1G085800, AALP_AA1G087900, AALP_AA1G090200, AALP_AA1G093100, AALP_AA1G093400, AALP_AA1G095700, AALP_AA1G105300,
AALP_AA1G106400, AALP_AA1G109800, AALP_AA1G114800, AALP_AA1G115500, AALP_AA1G116900, AALP_AA1G119600, AALP_AA1G123700, AALP_AA1G123800, AALP_AA1G124600, AALP_AA1G127200, AALP_AA1G128000, AALP_AA1G130900, AALP_AA1G133300, AALP_AA1G135000, AALP_AA1G135500, AALP_AA1G136600, AALP_AA1G137000, AALP_AA1G137100, AALP_AA1G139300, AALP_AA1G139400, AALP_AA1G142300, AALP_AA1G144000, AALP_AA1G150200, AALP_AA1G151500, AALP_AA1G157400,
AALP_AA1G159500, AALP_AA1G160700, AALP_AA1G161300, AALP_AA1G165800, AALP_AA1G166900, AALP_AA1G169300, AALP_AA1G171600, AALP_AA1G171700, AALP_AA1G175400, AALP_AA1G178600, AALP_AA1G180400, AALP_AA1G180700, AALP_AA1G180800, AALP_AA1G181200, AALP_AA1G186900, AALP_AA1G187700, AALP_AA1G191700, AALP_AA1G193500, AALP_AA1G201800, AALP_AA1G201900, AALP_AA1G205500, AALP_AA1G206300, AALP_AA1G206600, AALP_AA1G209200, AALP_AA1G211000,
AALP_AA1G214100, AALP_AA1G217200, AALP_AA1G221700, AALP_AA1G225100, AALP_AA1G225400, AALP_AA1G228400, AALP_AA1G229400, AALP_AA1G230800, AALP_AA1G234400, AALP_AA1G236500, AALP_AA1G242500, AALP_AA1G244000, AALP_AA1G244800, AALP_AA1G251100, AALP_AA1G260400, AALP_AA1G264700, AALP_AA1G271200, AALP_AA1G275100, AALP_AA1G276000, AALP_AA1G277600, AALP_AA1G282900, AALP_AA1G284700, AALP_AA1G287200, AALP_AA1G290500, AALP_AA1G294300,
AALP_AA1G294400, AALP_AA1G298800, AALP_AA1G301200, AALP_AA1G304400, AALP_AA1G307200, AALP_AA1G311400, AALP_AA1G315100, AALP_AA1G315300, AALP_AA1G315600, AALP_AA1G315700, AALP_AA1G316700, AALP_AA1G318800, AALP_AA1G319200, AALP_AA1G319300, AALP_AA1G320900, AALP_AA1G323700, AALP_AA1G324300, AALP_AA1G324400, AALP_AA1G327200, AALP_AA1G328700, AALP_AA1G329000, AALP_AA1G333600, AALP_AA1G335500, AALP_AA1G336400, AALP_AA1G336600,
AALP_AA1G337400, AALP_AA1G339500, AALP_AA1G341200, AALP_AA1G341300, AALP_AA1G342800, AALP_AA1G346800, AALP_AA2G000100, AALP_AA2G005400, AALP_AA2G007900, AALP_AA2G008200, AALP_AA2G011000, AALP_AA2G014800, AALP_AA2G017900, AALP_AA2G019600, AALP_AA2G019700, AALP_AA2G022300, AALP_AA2G023100, AALP_AA2G023600, AALP_AA2G025100, AALP_AA2G028600, AALP_AA2G030400, AALP_AA2G032000, AALP_AA2G033800, AALP_AA2G035600, AALP_AA2G035900,
AALP_AA2G037400, AALP_AA2G038400, AALP_AA2G039800, AALP_AA2G039900, AALP_AA2G040500, AALP_AA2G040700, AALP_AA2G043500, AALP_AA2G044300, AALP_AA2G045000, AALP_AA2G047100, AALP_AA2G047400, AALP_AA2G047700, AALP_AA2G049200, AALP_AA2G049800, AALP_AA2G050500, AALP_AA2G051500, AALP_AA2G052300, AALP_AA2G056200, AALP_AA2G057400, AALP_AA2G057800, AALP_AA2G060100, AALP_AA2G062200, AALP_AA2G062500, AALP_AA2G062600, AALP_AA2G066600,
AALP_AA2G071800, AALP_AA2G071900, AALP_AA2G072500, AALP_AA2G076800, AALP_AA2G078500, AALP_AA2G078600, AALP_AA2G079500, AALP_AA2G081600, AALP_AA2G084500, AALP_AA2G086200, AALP_AA2G086300, AALP_AA2G088300, AALP_AA2G088800, AALP_AA2G090700, AALP_AA2G090900, AALP_AA2G094200, AALP_AA2G094600, AALP_AA2G101300, AALP_AA2G102900, AALP_AA2G105100, AALP_AA2G105400, AALP_AA2G107000, AALP_AA2G107300, AALP_AA2G109300, AALP_AA2G109600,
AALP_AA2G110500, AALP_AA2G110700, AALP_AA2G110800, AALP_AA2G111600, AALP_AA2G113800, AALP_AA2G120100, AALP_AA2G121500, AALP_AA2G121600, AALP_AA2G124300, AALP_AA2G125400, AALP_AA2G127600, AALP_AA2G128400, AALP_AA2G132100, AALP_AA2G142400, AALP_AA2G143300, AALP_AA2G145700, AALP_AA2G147800, AALP_AA2G153300, AALP_AA2G160300, AALP_AA2G161000, AALP_AA2G163500, AALP_AA2G164400, AALP_AA2G168700, AALP_AA2G169700, AALP_AA2G170000,
AALP_AA2G181300, AALP_AA2G181600, AALP_AA2G184200, AALP_AA2G184500, AALP_AA2G184600, AALP_AA2G186000, AALP_AA2G208000, AALP_AA2G213200, AALP_AA2G214000, AALP_AA2G217400, AALP_AA2G219100, AALP_AA2G220600, AALP_AA2G221600, AALP_AA2G223900, AALP_AA2G224000, AALP_AA2G225400, AALP_AA2G225500, AALP_AA2G225600, AALP_AA2G230200, AALP_AA2G235400, AALP_AA2G235700, AALP_AA2G238700, AALP_AA2G240900, AALP_AA2G242100, AALP_AA2G242200,
AALP_AA2G243900, AALP_AA2G244700, AALP_AA2G246700, AALP_AA2G247900, AALP_AA2G248800, AALP_AA2G249400, AALP_AA2G251000, AALP_AA2G252300, AALP_AA2G252500, AALP_AA2G253700, AALP_AA2G254900, AALP_AA2G255200, AALP_AA3G001100, AALP_AA3G003500, AALP_AA3G004600, AALP_AA3G005700, AALP_AA3G007800, AALP_AA3G008400, AALP_AA3G012200, AALP_AA3G022000, AALP_AA3G022600, AALP_AA3G024000, AALP_AA3G026500, AALP_AA3G026800, AALP_AA3G029300,
AALP_AA3G032300, AALP_AA3G035400, AALP_AA3G037000, AALP_AA3G037200, AALP_AA3G037300, AALP_AA3G042400, AALP_AA3G050700, AALP_AA3G060500, AALP_AA3G063300, AALP_AA3G067000, AALP_AA3G067200, AALP_AA3G067500, AALP_AA3G068000, AALP_AA3G070200, AALP_AA3G070700, AALP_AA3G072700, AALP_AA3G080300, AALP_AA3G087300, AALP_AA3G087500, AALP_AA3G092600, AALP_AA3G097300, AALP_AA3G098000, AALP_AA3G099100, AALP_AA3G100500, AALP_AA3G102700,
AALP_AA3G109600, AALP_AA3G110400, AALP_AA3G112100, AALP_AA3G115200, AALP_AA3G126500, AALP_AA3G136500, AALP_AA3G143500, AALP_AA3G145700, AALP_AA3G147200, AALP_AA3G147500, AALP_AA3G152200, AALP_AA3G153100, AALP_AA3G153900, AALP_AA3G154000, AALP_AA3G157000, AALP_AA3G163500, AALP_AA3G164300, AALP_AA3G164400, AALP_AA3G165700, AALP_AA3G166300, AALP_AA3G167300, AALP_AA3G173900, AALP_AA3G177700, AALP_AA3G183700, AALP_AA3G184100,
AALP_AA3G186200, AALP_AA3G188300, AALP_AA3G188900, AALP_AA3G189000, AALP_AA3G190600, AALP_AA3G197000, AALP_AA3G199700, AALP_AA3G204500, AALP_AA3G204800, AALP_AA3G206900, AALP_AA3G213400, AALP_AA3G216100, AALP_AA3G218900, AALP_AA3G221200, AALP_AA3G228100, AALP_AA3G229300, AALP_AA3G229400, AALP_AA3G231100, AALP_AA3G233800, AALP_AA3G237000, AALP_AA3G237100, AALP_AA3G237700, AALP_AA3G240000, AALP_AA3G240100, AALP_AA3G242300,
AALP_AA3G242400, AALP_AA3G242600, AALP_AA3G247400, AALP_AA3G249200, AALP_AA3G249300, AALP_AA3G250400, AALP_AA3G252900, AALP_AA3G253400, AALP_AA3G255400, AALP_AA3G256800, AALP_AA3G262100, AALP_AA3G264200, AALP_AA3G266300, AALP_AA3G271700, AALP_AA3G272900, AALP_AA3G276600, AALP_AA3G276900, AALP_AA3G279000, AALP_AA3G280800, AALP_AA3G281500, AALP_AA3G282400, AALP_AA3G282600, AALP_AA3G283100, AALP_AA3G283200, AALP_AA3G283700,
AALP_AA3G285700, AALP_AA3G286800, AALP_AA3G286900, AALP_AA3G289600, AALP_AA3G291000, AALP_AA3G292600, AALP_AA3G293000, AALP_AA3G293600, AALP_AA3G294600, AALP_AA3G297300, AALP_AA3G300100, AALP_AA3G305100, AALP_AA3G307000, AALP_AA3G307400, AALP_AA3G309100, AALP_AA3G310700, AALP_AA3G313100, AALP_AA3G314100, AALP_AA3G318500, AALP_AA3G322400, AALP_AA3G322700, AALP_AA3G323600, AALP_AA3G325700, AALP_AA3G333100, AALP_AA3G333600,
AALP_AA3G335800, AALP_AA3G336200, AALP_AA3G343300, AALP_AA3G343400, AALP_AA3G344200, AALP_AA3G344400, AALP_AA3G348000, AALP_AA3G350400, AALP_AA3G351400, AALP_AA3G352200, AALP_AA3G355300, AALP_AA3G357800, AALP_AA3G358200, AALP_AA3G361200, AALP_AA3G365800, AALP_AA3G367300, AALP_AA3G368400, AALP_AA3G374700, AALP_AA3G375200, AALP_AA3G375800, AALP_AA4G005000, AALP_AA4G007800, AALP_AA4G008200, AALP_AA4G008300, AALP_AA4G014100,
AALP_AA4G015400, AALP_AA4G023800, AALP_AA4G030400, AALP_AA4G040700, AALP_AA4G043500, AALP_AA4G045200, AALP_AA4G047100, AALP_AA4G047700, AALP_AA4G049800, AALP_AA4G052200, AALP_AA4G063800, AALP_AA4G064200, AALP_AA4G064300, AALP_AA4G064500, AALP_AA4G065100, AALP_AA4G073200, AALP_AA4G075300, AALP_AA4G076100, AALP_AA4G078200, AALP_AA4G085100, AALP_AA4G085700, AALP_AA4G089300, AALP_AA4G089900, AALP_AA4G092800, AALP_AA4G098100,
AALP_AA4G100400, AALP_AA4G102200, AALP_AA4G105700, AALP_AA4G105800, AALP_AA4G106900, AALP_AA4G108800, AALP_AA4G111000, AALP_AA4G116900, AALP_AA4G117000, AALP_AA4G121300, AALP_AA4G121600, AALP_AA4G122600, AALP_AA4G131900, AALP_AA4G132900, AALP_AA4G133800, AALP_AA4G135200, AALP_AA4G135600, AALP_AA4G135700, AALP_AA4G141800, AALP_AA4G148100, AALP_AA4G149900, AALP_AA4G151100, AALP_AA4G151900, AALP_AA4G152800, AALP_AA4G153200,
AALP_AA4G153300, AALP_AA4G159000, AALP_AA4G161200, AALP_AA4G161500, AALP_AA4G162300, AALP_AA4G162400, AALP_AA4G167100, AALP_AA4G170200, AALP_AA4G171400, AALP_AA4G173400, AALP_AA4G177900, AALP_AA4G181900, AALP_AA4G186600, AALP_AA4G188400, AALP_AA4G194700, AALP_AA4G202900, AALP_AA4G207800, AALP_AA4G209000, AALP_AA4G211400, AALP_AA4G213200, AALP_AA4G217600, AALP_AA4G224000, AALP_AA4G227500, AALP_AA4G232900, AALP_AA4G238500,
AALP_AA4G245400, AALP_AA4G245800, AALP_AA4G246500, AALP_AA4G246600, AALP_AA4G247600, AALP_AA4G249300, AALP_AA4G249500, AALP_AA4G251000, AALP_AA4G251500, AALP_AA4G252200, AALP_AA4G261100, AALP_AA4G262400, AALP_AA4G262900, AALP_AA4G267800, AALP_AA4G268800, AALP_AA5G003200, AALP_AA5G004000, AALP_AA5G005600, AALP_AA5G008300, AALP_AA5G008500, AALP_AA5G011000, AALP_AA5G019800, AALP_AA5G023200, AALP_AA5G024900, AALP_AA5G032200,
AALP_AA5G038300, AALP_AA5G043800, AALP_AA5G044400, AALP_AA5G046300, AALP_AA5G046400, AALP_AA5G049900, AALP_AA5G054600, AALP_AA5G057500, AALP_AA5G058500, AALP_AA5G060200, AALP_AA5G062000, AALP_AA5G063400, AALP_AA5G065500, AALP_AA5G067000, AALP_AA5G068000, AALP_AA5G071300, AALP_AA5G074000, AALP_AA5G076700, AALP_AA5G081600, AALP_AA5G081700, AALP_AA5G088100, AALP_AA5G090400, AALP_AA5G093300, AALP_AA5G096000, AALP_AA5G100300,
AALP_AA5G103100, AALP_AA5G103900, AALP_AA5G106200, AALP_AA5G107300, AALP_AA5G112800, AALP_AA5G114200, AALP_AA5G115400, AALP_AA5G116000, AALP_AA5G117700, AALP_AA5G118100, AALP_AA5G126600, AALP_AA5G128400, AALP_AA5G129800, AALP_AA5G131700, AALP_AA5G132500, AALP_AA5G133400, AALP_AA5G134200, AALP_AA5G137400, AALP_AA5G137600, AALP_AA5G138700, AALP_AA5G139700, AALP_AA5G140300, AALP_AA5G140400, AALP_AA5G153400, AALP_AA5G154500,
AALP_AA5G156200, AALP_AA5G157700, AALP_AA5G157900, AALP_AA5G158400, AALP_AA5G159200, AALP_AA5G159900, AALP_AA5G164000, AALP_AA5G165900, AALP_AA5G167400, AALP_AA5G168100, AALP_AA5G168800, AALP_AA5G168900, AALP_AA5G179700, AALP_AA5G181900, AALP_AA5G185100, AALP_AA5G185500, AALP_AA5G186400, AALP_AA5G188100, AALP_AA5G188300, AALP_AA5G191100, AALP_AA5G192000, AALP_AA5G195000, AALP_AA5G197000, AALP_AA5G201600, AALP_AA5G206200,
AALP_AA5G210200, AALP_AA5G210700, AALP_AA5G211400, AALP_AA5G212900, AALP_AA5G220400, AALP_AA5G220700, AALP_AA5G222600, AALP_AA5G225600, AALP_AA5G226800, AALP_AA5G229100, AALP_AA5G229700, AALP_AA5G238900, AALP_AA5G239300, AALP_AA5G240400, AALP_AA5G248500, AALP_AA5G249400, AALP_AA5G257100, AALP_AA5G257200, AALP_AA5G258000, AALP_AA5G260200, AALP_AA5G262800, AALP_AA5G263500, AALP_AA5G265500, AALP_AA5G271700, AALP_AA5G272700,
AALP_AA5G273100, AALP_AA5G277400, AALP_AA5G285000, AALP_AA5G285100, AALP_AA5G285900, AALP_AA5G287500, AALP_AA5G289400, AALP_AA5G290500, AALP_AA5G291700, AALP_AA6G000200, AALP_AA6G007600, AALP_AA6G009400, AALP_AA6G010400, AALP_AA6G010800, AALP_AA6G011700, AALP_AA6G011800, AALP_AA6G012600, AALP_AA6G012700, AALP_AA6G014900, AALP_AA6G022700, AALP_AA6G037900, AALP_AA6G038100, AALP_AA6G039900, AALP_AA6G041000, AALP_AA6G042000,
AALP_AA6G048300, AALP_AA6G052200, AALP_AA6G052400, AALP_AA6G060600, AALP_AA6G067000, AALP_AA6G068600, AALP_AA6G072900, AALP_AA6G075300, AALP_AA6G075600, AALP_AA6G079900, AALP_AA6G084200, AALP_AA6G092100, AALP_AA6G092800, AALP_AA6G096200, AALP_AA6G097600, AALP_AA6G098800, AALP_AA6G099000, AALP_AA6G099400, AALP_AA6G105300, AALP_AA6G108100, AALP_AA6G113100, AALP_AA6G113300, AALP_AA6G116500, AALP_AA6G118000, AALP_AA6G119200,
AALP_AA6G121600, AALP_AA6G124900, AALP_AA6G125000, AALP_AA6G125300, AALP_AA6G126300, AALP_AA6G129000, AALP_AA6G131500, AALP_AA6G132200, AALP_AA6G134200, AALP_AA6G137500, AALP_AA6G137900, AALP_AA6G140600, AALP_AA6G150400, AALP_AA6G150500, AALP_AA6G150600, AALP_AA6G150700, AALP_AA6G150800, AALP_AA6G152800, AALP_AA6G156800, AALP_AA6G158700, AALP_AA6G168100, AALP_AA6G168800, AALP_AA6G170900, AALP_AA6G172500, AALP_AA6G172700,
AALP_AA6G172800, AALP_AA6G173100, AALP_AA6G176400, AALP_AA6G177700, AALP_AA6G180500, AALP_AA6G181700, AALP_AA6G182900, AALP_AA6G183300, AALP_AA6G184000, AALP_AA6G184300, AALP_AA6G186700, AALP_AA6G186900, AALP_AA6G187000, AALP_AA6G188600, AALP_AA6G190200, AALP_AA6G192600, AALP_AA6G192800, AALP_AA6G198000, AALP_AA6G198900, AALP_AA6G201500, AALP_AA6G203800, AALP_AA6G211400, AALP_AA6G213500, AALP_AA6G216600, AALP_AA6G217800,
AALP_AA6G222600, AALP_AA6G222900, AALP_AA6G223400, AALP_AA6G227400, AALP_AA6G228400, AALP_AA6G229300, AALP_AA6G229400, AALP_AA6G229500, AALP_AA6G229900, AALP_AA6G233600, AALP_AA6G233900, AALP_AA6G234400, AALP_AA6G235000, AALP_AA6G236400, AALP_AA6G237900, AALP_AA6G239600, AALP_AA6G240800, AALP_AA6G241100, AALP_AA6G242500, AALP_AA6G245100, AALP_AA6G246000, AALP_AA6G246400, AALP_AA6G247100, AALP_AA6G247300, AALP_AA6G249300,
AALP_AA6G249400, AALP_AA6G250400, AALP_AA6G250500, AALP_AA6G252500, AALP_AA6G252900, AALP_AA6G253000, AALP_AA6G255700, AALP_AA6G257100, AALP_AA6G259900, AALP_AA6G260800, AALP_AA6G264000, AALP_AA6G265300, AALP_AA6G269000, AALP_AA6G269800, AALP_AA6G273200, AALP_AA6G278500, AALP_AA6G281200, AALP_AA6G283800, AALP_AA6G283900, AALP_AA6G285100, AALP_AA6G285400, AALP_AA6G289400, AALP_AA6G295300, AALP_AA6G295400, AALP_AA6G297100,
AALP_AA6G297800, AALP_AA6G297900, AALP_AA6G298100, AALP_AA6G299800, AALP_AA6G301300, AALP_AA6G301400, AALP_AA6G307200, AALP_AA6G312300, AALP_AA6G312700, AALP_AA6G314500, AALP_AA6G317600, AALP_AA6G320400, AALP_AA6G331800, AALP_AA6G336000, AALP_AA6G336100, AALP_AA6G339800, AALP_AA6G340000, AALP_AA6G341900, AALP_AA6G342000, AALP_AA6G342100, AALP_AA6G346700, AALP_AA6G348800, AALP_AA6G349300, AALP_AA6G349400, AALP_AA6G350200,
AALP_AA6G351500, AALP_AA6G353000, AALP_AA7G000600, AALP_AA7G005800, AALP_AA7G006400, AALP_AA7G008500, AALP_AA7G009000, AALP_AA7G009100, AALP_AA7G014200, AALP_AA7G016600, AALP_AA7G018500, AALP_AA7G019000, AALP_AA7G025500, AALP_AA7G033200, AALP_AA7G033500, AALP_AA7G034400, AALP_AA7G038400, AALP_AA7G040900, AALP_AA7G043600, AALP_AA7G046200, AALP_AA7G047200, AALP_AA7G047300, AALP_AA7G047500, AALP_AA7G049400, AALP_AA7G052700,
AALP_AA7G053100, AALP_AA7G054000, AALP_AA7G054100, AALP_AA7G055000, AALP_AA7G055600, AALP_AA7G055800, AALP_AA7G056200, AALP_AA7G060400, AALP_AA7G061200, AALP_AA7G066900, AALP_AA7G068100, AALP_AA7G070100, AALP_AA7G071500, AALP_AA7G071700, AALP_AA7G073100, AALP_AA7G077800, AALP_AA7G082900, AALP_AA7G083900, AALP_AA7G090400, AALP_AA7G091400, AALP_AA7G093000, AALP_AA7G093200, AALP_AA7G095300, AALP_AA7G096400, AALP_AA7G097400,
AALP_AA7G098400, AALP_AA7G101800, AALP_AA7G103700, AALP_AA7G104100, AALP_AA7G108900, AALP_AA7G109700, AALP_AA7G110800, AALP_AA7G113900, AALP_AA7G115700, AALP_AA7G116600, AALP_AA7G117900, AALP_AA7G119400, AALP_AA7G119900, AALP_AA7G123300, AALP_AA7G124700, AALP_AA7G125900, AALP_AA7G126700, AALP_AA7G127500, AALP_AA7G127600, AALP_AA7G127800, AALP_AA7G128400, AALP_AA7G130200, AALP_AA7G131000, AALP_AA7G131400, AALP_AA7G132100,
AALP_AA7G132500, AALP_AA7G132600, AALP_AA7G132700, AALP_AA7G133100, AALP_AA7G133200, AALP_AA7G133300, AALP_AA7G135400, AALP_AA7G136600, AALP_AA7G137800, AALP_AA7G138600, AALP_AA7G139100, AALP_AA7G139900, AALP_AA7G140500, AALP_AA7G140600, AALP_AA7G141500, AALP_AA7G142400, AALP_AA7G143000, AALP_AA7G144900, AALP_AA7G145300, AALP_AA7G145700, AALP_AA7G145900, AALP_AA7G146000, AALP_AA7G146100, AALP_AA7G146800, AALP_AA7G148200,
AALP_AA7G152400, AALP_AA7G153100, AALP_AA7G154700, AALP_AA7G160500, AALP_AA7G162600, AALP_AA7G165900, AALP_AA7G170000, AALP_AA7G170200, AALP_AA7G172500, AALP_AA7G174400, AALP_AA7G174500, AALP_AA7G175500, AALP_AA7G178200, AALP_AA7G180100, AALP_AA7G181000, AALP_AA7G185200, AALP_AA7G189400, AALP_AA7G192200, AALP_AA7G193900, AALP_AA7G200700, AALP_AA7G202600, AALP_AA7G204400, AALP_AA7G205100, AALP_AA7G205300, AALP_AA7G205600,
AALP_AA7G207400, AALP_AA7G208300, AALP_AA7G209100, AALP_AA7G210900, AALP_AA7G211100, AALP_AA7G213900, AALP_AA7G217500, AALP_AA7G219300, AALP_AA7G219700, AALP_AA7G225700, AALP_AA7G227100, AALP_AA7G229300, AALP_AA7G236900, AALP_AA7G240800, AALP_AA7G241200, AALP_AA7G242700, AALP_AA7G243400, AALP_AA7G243500, AALP_AA7G244900, AALP_AA7G253100, AALP_AA7G257400, AALP_AA7G262900, AALP_AA7G263000, AALP_AA7G267800, AALP_AA7G269800,
AALP_AA7G274400, AALP_AA7G277100, AALP_AA8G002700, AALP_AA8G004400, AALP_AA8G005400, AALP_AA8G007700, AALP_AA8G009000, AALP_AA8G010800, AALP_AA8G011300, AALP_AA8G012000, AALP_AA8G013200, AALP_AA8G014800, AALP_AA8G015200, AALP_AA8G015900, AALP_AA8G020200, AALP_AA8G020600, AALP_AA8G020900, AALP_AA8G025500, AALP_AA8G025600, AALP_AA8G026300, AALP_AA8G028100, AALP_AA8G030900, AALP_AA8G035800, AALP_AA8G036900, AALP_AA8G037000,
AALP_AA8G039000, AALP_AA8G039600, AALP_AA8G041700, AALP_AA8G045000, AALP_AA8G047900, AALP_AA8G048000, AALP_AA8G048900, AALP_AA8G049000, AALP_AA8G050100, AALP_AA8G050400, AALP_AA8G050600, AALP_AA8G052000, AALP_AA8G055800, AALP_AA8G059100, AALP_AA8G061000, AALP_AA8G061500, AALP_AA8G063000, AALP_AA8G068200, AALP_AA8G070800, AALP_AA8G071700, AALP_AA8G076100, AALP_AA8G076200, AALP_AA8G078500, AALP_AA8G087100, AALP_AA8G087200,
AALP_AA8G088600, AALP_AA8G090400, AALP_AA8G096000, AALP_AA8G099400, AALP_AA8G101700, AALP_AA8G102600, AALP_AA8G104500, AALP_AA8G106100, AALP_AA8G107100, AALP_AA8G108600, AALP_AA8G109900, AALP_AA8G113400, AALP_AA8G118900, AALP_AA8G122700, AALP_AA8G122800, AALP_AA8G125000, AALP_AA8G127000, AALP_AA8G127600, AALP_AA8G128800, AALP_AA8G130000, AALP_AA8G135500, AALP_AA8G137900, AALP_AA8G144000, AALP_AA8G144400, AALP_AA8G146300,
AALP_AA8G148700, AALP_AA8G150000, AALP_AA8G150600, AALP_AA8G156000, AALP_AA8G157000, AALP_AA8G159300, AALP_AA8G163800, AALP_AA8G165300, AALP_AA8G165400, AALP_AA8G166900, AALP_AA8G172200, AALP_AA8G174400, AALP_AA8G175900, AALP_AA8G176000, AALP_AA8G176400, AALP_AA8G177000, AALP_AA8G177100, AALP_AA8G177200, AALP_AA8G181900, AALP_AA8G184300, AALP_AA8G185100, AALP_AA8G186900, AALP_AA8G188500, AALP_AA8G188800, AALP_AA8G189000,
AALP_AA8G191200, AALP_AA8G191400, AALP_AA8G192100, AALP_AA8G193500, AALP_AA8G194200, AALP_AA8G194300, AALP_AA8G195400, AALP_AA8G195500, AALP_AA8G197000, AALP_AA8G197900, AALP_AA8G200900, AALP_AA8G201400, AALP_AA8G201800, AALP_AA8G204200, AALP_AA8G205400, AALP_AA8G206600, AALP_AA8G206800, AALP_AA8G207600, AALP_AA8G209800, AALP_AA8G210300, AALP_AA8G214600, AALP_AA8G218600, AALP_AA8G220100, AALP_AA8G221500, AALP_AA8G231800,
AALP_AA8G232100, AALP_AA8G233800, AALP_AA8G235900, AALP_AA8G236700, AALP_AA8G237600, AALP_AA8G237700, AALP_AA8G238600, AALP_AA8G242400, AALP_AA8G245300, AALP_AA8G246000, AALP_AA8G247800, AALP_AA8G247900, AALP_AA8G249200, AALP_AA8G249800, AALP_AA8G250100, AALP_AA8G251100, AALP_AA8G256500, AALP_AA8G256700, AALP_AA8G256800, AALP_AA8G258300, AALP_AA8G258700, AALP_AA8G258800, AALP_AA8G260700, AALP_AA8G262300, AALP_AA8G263100,
AALP_AA8G266800, AALP_AA8G267100, AALP_AA8G267900, AALP_AA8G270300, AALP_AA8G271300, AALP_AA8G271400, AALP_AA8G280300, AALP_AA8G281500, AALP_AA8G284800, AALP_AA8G288500, AALP_AA8G289200, AALP_AA8G290800, AALP_AA8G294100, AALP_AA8G297600, AALP_AA8G298200, AALP_AA8G300500, AALP_AA8G301100, AALP_AA8G304900, AALP_AA8G306500, AALP_AA8G310900, AALP_AA8G316800, AALP_AA8G323500, AALP_AA8G323900, AALP_AA8G326700, AALP_AA8G328600,
AALP_AA8G329800, AALP_AA8G330900, AALP_AA8G333500, AALP_AA8G335600, AALP_AA8G336200, AALP_AA8G337500, AALP_AA8G337700, AALP_AA8G342200, AALP_AA8G345300, AALP_AA8G347600, AALP_AA8G355100, AALP_AA8G360000, AALP_AA8G360600, AALP_AA8G361800, AALP_AA8G361900, AALP_AA8G362000, AALP_AA8G362300, AALP_AA8G362500, AALP_AA8G364300, AALP_AA8G364500, AALP_AA8G369400, AALP_AA8G369500, AALP_AA8G374600, AALP_AA8G374800, AALP_AA8G383700,
AALP_AA8G385100, AALP_AA8G391100, AALP_AA8G393400, AALP_AA8G394400, AALP_AA8G394800, AALP_AA8G394900, AALP_AA8G395900, AALP_AA8G396000, AALP_AA8G398000, AALP_AA8G398700, AALP_AA8G401700, AALP_AA8G405600, AALP_AA8G407900, AALP_AA8G412000, AALP_AA8G412700, AALP_AA8G412800, AALP_AA8G421300, AALP_AA8G424000, AALP_AA8G427600, AALP_AA8G429000, AALP_AA8G430600, AALP_AA8G431900, AALP_AA8G433000, AALP_AA8G434400, AALP_AA8G437100,
AALP_AA8G437400, AALP_AA8G439200, AALP_AA8G442400, AALP_AA8G444500, AALP_AA8G447800, AALP_AA8G447900, AALP_AA8G454100, AALP_AA8G454400, AALP_AA8G454800, AALP_AA8G455600, AALP_AA8G456200, AALP_AA8G461700, AALP_AA8G461800, AALP_AA8G464200, AALP_AA8G464300, AALP_AA8G464400, AALP_AA8G465800, AALP_AA8G469400, AALP_AA8G473900, AALP_AA8G476100, AALP_AA8G477100, AALP_AA8G478500, AALP_AA8G484300, AALP_AA8G484500, AALP_AA8G491200,
AALP_AA8G492300, AALP_AA8G492500, AALP_AA8G492600, AALP_AA8G492700, AALP_AA8G494100, AALP_AA8G494200, AALP_AA8G497800, AALP_AA8G501500, AALP_AA8G502500, AALP_AA8G502600, AALP_AA8G503100, AALP_AA8G503500, AALP_AA8G505800, AALP_AA8G507700, AALP_AA8G511300, AALP_AA8G512000, AALP_AA8G512600, AALP_AAs39044U000100, AALP_AAs39140U000200, AALP_AAs39445U000100, AALP_AAs39499U000100, AALP_AAs39759U000100, AALP_AAs39947U000100, AALP_AAs40085U000100, AALP_AAs40209U000100,
AALP_AAs40312U000100, AALP_AAs40338U000100, AALP_AAs40485U000100, AALP_AAs40498U000700, AALP_AAs40498U000900, AALP_AAs40836U000300, AALP_AAs41097U000300, AALP_AAs41097U000400, AALP_AAs41246U000600, AALP_AAs41372U000100, AALP_AAs41566U000300, AALP_AAs41607U000100, AALP_AAs42001U000100, AALP_AAs42226U000300, AALP_AAs42226U000400, AALP_AAs42301U000700, AALP_AAs42339U000100, AALP_AAs42556U000800, AALP_AAs42616U000100, AALP_AAs42668U000200, AALP_AAs42753U000300, AALP_AAs43032U000100, AALP_AAs43195U000100, AALP_AAs43280U000100, AALP_AAs43319U000100,
AALP_AAs43442U000100, AALP_AAs43501U000100, AALP_AAs43675U000200, AALP_AAs43706U000100, AALP_AAs43732U000100, AALP_AAs44256U000500, AALP_AAs44455U000100, AALP_AAs44740U000100, AALP_AAs44880U000200, AALP_AAs45023U000100, AALP_AAs45037U000200, AALP_AAs45078U000100, AALP_AAs45238U000100, AALP_AAs45693U000100, AALP_AAs45876U000100, AALP_AAs45969U000100, AALP_AAs46448U000100, AALP_AAs46587U000100, AALP_AAs46602U000100, AALP_AAs46761U000100, AALP_AAs46970U000100, AALP_AAs46979U000100, AALP_AAs47232U000100, AALP_AAs47429U000100, AALP_AAs47492U000400,
AALP_AAs47721U000100, AALP_AAs48226U000100, AALP_AAs48236U000200, AALP_AAs48252U000900, AALP_AAs48252U001000, AALP_AAs48252U001600, AALP_AAs48356U000300, AALP_AAs48501U000300, AALP_AAs48506U000100, AALP_AAs48833U000100, AALP_AAs48833U000200, AALP_AAs48852U000100, AALP_AAs48907U000100, AALP_AAs49101U000200, AALP_AAs49362U000100, AALP_AAs49362U000300, AALP_AAs49446U000100, AALP_AAs49668U000100, AALP_AAs49767U000200, AALP_AAs49767U000400, AALP_AAs49824U000100, AALP_AAs50253U000300, AALP_AAs50312U000200, AALP_AAs50394U000100, AALP_AAs50640U000100,
AALP_AAs50665U000200, AALP_AAs50665U000700, AALP_AAs50696U000100, AALP_AAs50814U000100, AALP_AAs50814U000200, AALP_AAs50850U000100, AALP_AAs50850U000300, AALP_AAs51340U000100, AALP_AAs51418U000400, AALP_AAs51523U000100, AALP_AAs51542U000100, AALP_AAs51708U000100, AALP_AAs51720U000700, AALP_AAs51730U000100, AALP_AAs51909U000100, AALP_AAs51909U000400, AALP_AAs52006U000300, AALP_AAs52045U000300, AALP_AAs52075U000100, AALP_AAs52433U000100, AALP_AAs52520U000200, AALP_AAs52895U000200, AALP_AAs52928U000500, AALP_AAs53541U000100, AALP_AAs53620U000200,
AALP_AAs53979U000100, AALP_AAs54352U000100, AALP_AAs54424U000300, AALP_AAs54771U000100, AALP_AAs55026U000500, AALP_AAs55400U000100, AALP_AAs55428U000300, AALP_AAs55428U000400, AALP_AAs55472U000100, AALP_AAs55560U001200, AALP_AAs55560U001300, AALP_AAs55578U000200, AALP_AAs55890U000100, AALP_AAs56274U000100, AALP_AAs56382U000100, AALP_AAs56774U000300, AALP_AAs56901U000100, AALP_AAs57344U000100, AALP_AAs57377U000100, AALP_AAs57408U000300, AALP_AAs57538U000100, AALP_AAs57541U000200, AALP_AAs57561U000100, AALP_AAs57609U000300, AALP_AAs58197U000200,
AALP_AAs58272U000100, AALP_AAs58574U000700, AALP_AAs58584U000100, AALP_AAs58632U000100, AALP_AAs58827U000100, AALP_AAs58846U000100, AALP_AAs58904U000100, AALP_AAs58988U000100, AALP_AAs59053U000100, AALP_AAs59235U000200, AALP_AAs59243U000100, AALP_AAs59356U000100, AALP_AAs59458U000200, AALP_AAs59562U000100, AALP_AAs59708U000100, AALP_AAs60104U000300, AALP_AAs60231U000100, AALP_AAs60231U000200, AALP_AAs60678U000100, AALP_AAs60715U000700, AALP_AAs60715U001000, AALP_AAs61025U000200, AALP_AAs61185U000200, AALP_AAs61387U000100, AALP_AAs61703U000100,
AALP_AAs61805U000100, AALP_AAs62020U000100, AALP_AAs62041U000300, AALP_AAs62112U000200, AALP_AAs62112U000300, AALP_AAs62195U000100, AALP_AAs62200U000100, AALP_AAs62636U000100, AALP_AAs62920U000300, AALP_AAs62920U000700, AALP_AAs62920U001200, AALP_AAs62920U001400, AALP_AAs63068U000100, AALP_AAs63141U000100, AALP_AAs63144U000100, AALP_AAs63180U000400, AALP_AAs63292U000100, AALP_AAs63328U000100, AALP_AAs63430U000100, AALP_AAs63595U000100, AALP_AAs63728U000100, AALP_AAs63807U000100, AALP_AAs63807U000400, AALP_AAs63887U000100, AALP_AAs63887U000200,
AALP_AAs64007U000700, AALP_AAs64104U000200, AALP_AAs64104U000500, AALP_AAs64104U000600, AALP_AAs64380U000200, AALP_AAs64964U000100, AALP_AAs64980U000100, AALP_AAs65095U000100, AALP_AAs65095U000200, AALP_AAs65137U000100, AALP_AAs65278U000100, AALP_AAs65400U000400, AALP_AAs65482U000100, AALP_AAs65529U000300, AALP_AAs65556U000100, AALP_AAs65865U000100, AALP_AAs65934U000200, AALP_AAs65934U000800, AALP_AAs66164U000100, AALP_AAs66290U000100, AALP_AAs66610U000100, AALP_AAs66747U001100, AALP_AAs66767U000100, AALP_AAs66813U000100, AALP_AAs66918U001100,
AALP_AAs67005U000100, AALP_AAs67006U000100, AALP_AAs67142U000200, AALP_AAs67164U000100, AALP_AAs67300U000100, AALP_AAs67339U000100, AALP_AAs67536U000100, AALP_AAs67539U000100, AALP_AAs67539U000200, AALP_AAs67539U000500, AALP_AAs67613U000100, AALP_AAs67670U000200, AALP_AAs67696U000500, AALP_AAs67825U000100, AALP_AAs67853U000100, AALP_AAs67875U000200, AALP_AAs67875U000300, AALP_AAs67875U000400, AALP_AAs68017U000200, AALP_AAs68418U000100, AALP_AAs68488U000200, AALP_AAs68615U000100, AALP_AAs68684U000100, AALP_AAs68695U000300, AALP_AAs68711U000100,
AALP_AAs68732U000100, AALP_AAs68745U000100, AALP_AAs68745U000300, AALP_AAs68934U000100, AALP_AAs68934U000200, AALP_AAs68934U000300, AALP_AAs69127U000100, AALP_AAs69211U000100, AALP_AAs69275U000100, AALP_AAs69811U000200, AALP_AAs69829U000200, AALP_AAs69884U000100, AALP_AAs70419U000100, AALP_AAs70435U000200, AALP_AAs70527U000200, AALP_AAs71109U000200, AALP_AAs71156U000100, AALP_AAs71260U000400, AALP_AAs71291U000100, AALP_AAs71350U000100, AALP_AAs71531U000200, AALP_AAs71535U000100, AALP_AAs71648U000100, AALP_AAs71925U000100, AALP_AAs72209U000200,
AALP_AAs72314U000200, AALP_AAs72314U000600, AALP_AAs72564U000100, AALP_AAs72564U000200, AALP_AAs72716U000100, AALP_AAs72716U000200, AALP_AAs72757U000200, AALP_AAs72841U000300, AALP_AAs72932U000100, AALP_AAs72936U000100, AALP_AAs72951U000400, AALP_AAs73115U000100, AALP_AAs73359U000200, AALP_AAs73675U000300, AALP_AAs74096U000300, AALP_AAs74122U000100, AALP_AAs74222U000100, AALP_AAs74350U000100, AALP_AAs74380U000100, AALP_AAs74929U000100, AALP_AAs75041U000100, AALP_AAs75054U000200, psaA

Regulon: AALP_AAs42697U000300 targets
